Vibrio parahaemolyticus LH80
============================

Carbohydrate-active enzymes of this genome, by CAZy family (locus or protein name [GenBank protein]).
Taxonomy ID: 670
Lineage: cellular organisms; Bacteria; Pseudomonadati; Pseudomonadota; Gammaproteobacteria; Vibrionales; Vibrionaceae; Vibrio; Vibrio harveyi group
Glycoside Hydrolases (GH) in 48 proteins; GlycosylTransferases (GT) in 33 proteins; Polysaccharide Lyases (PL) in 2 proteins; Carbohydrate Esterases (CE) in 3 proteins; Auxiliary Activitys (AA) in 2 proteins; Carbohydrate-Binding Modules (CBM) in 20 proteins

GH1 (1): JHS95_20250 (AscB) [UJW97401.1]
GH2 (2): JHS95_03455 (EbgA) [UJW94846.1]; JHS95_19250 [UJW97209.1]
GH3 (1): JHS95_13720 (NagZ) [UJW93757.1]
GH4 (2): JHS95_02240 [UJW94640.1]; JHS95_21365 [UJW96057.1]
GH9 (1): JHS95_03100 [UJW94778.1]
GH13 (7): JHS95_21740 [UJW96128.1]; JHS95_21630 [UJW96107.1]; JHS95_00040 [UJW94276.1]; JHS95_21870 [UJW96151.1]; JHS95_12795 (TreC) [UJW93588.1]; JHS95_18795 [UJW97121.1]; JHS95_24540 (AmyS) [UJW96646.1]
GH18 (1): JHS95_23335 [UJW96426.1]
GH18+CBM5 (1): JHS95_20905 [UJW95970.1]
GH19+CBM5 (1): JHS95_13340 [UJW93691.1]
GH20 (2): JHS95_12470 [UJW93546.1]; JHS95_03090 [UJW94776.1]
GH23 (5): JHS95_02370 (MltC) [UJW94646.1]; JHS95_13690 [UJW93751.1]; JHS95_13025 (MltF) [UJW93634.1]; JHS95_19695 [UJW97296.1]; JHS95_13665 [UJW95890.1]
GH23+CBM50+CBM50+CBM50 (1): JHS95_03975 [UJW94946.1]
GH36 (1): JHS95_10505 [UJW93171.1]
GH42 (1): JHS95_07695 [UJW95591.1]
GH53 (2): JHS95_07660 [UJW95585.1]; JHS95_07690 [UJW95590.1]
GH63 (1): JHS95_20675 (YgjK) [UJW95925.1]
GH73 (1): JHS95_12335 (FlgJ) [UJW93520.1]
GH77 (1): JHS95_21725 (MalQ) [UJW96126.1]
GH94 (1): JHS95_03085 [UJW94775.1]
GH102 (1): JHS95_03615 (MltA) [UJW94876.1]
GH103 (1): JHS95_11935 [UJW93440.1]
GHnc (7): JHS95_08730 [UJW92835.1]; JHS95_23495 [UJW97516.1]; JHS95_24950 [UJW97547.1]; JHS95_02850 [UJW94729.1]; JHS95_11805 [UJW93416.1]; JHS95_05105 (MltG) [UJW95162.1]; JHS95_12745 [UJW93578.1]
GT1 (1): JHS95_14590 [UJW93920.1]
GT2 (6): JHS95_05255 [UJW95192.1]; JHS95_15290 [UJW94056.1]; JHS95_15340 [UJW94066.1]; JHS95_11860 [UJW93426.1]; JHS95_09090 [UJW92901.1]; JHS95_19080 [UJW97176.1]
GT4 (10): JHS95_09050 [UJW92893.1]; JHS95_09085 [UJW92900.1]; JHS95_15280 [UJW94054.1]; JHS95_09060 [UJW92895.1]; JHS95_15345 [UJW94067.1]; JHS95_15170 [UJW94034.1]; JHS95_09055 [UJW92894.1]; JHS95_22720 [UJW96312.1]; JHS95_15190 [UJW94038.1]; JHS95_22735 [UJW97508.1]
GT5 (1): JHS95_11090 (GlgA) [UJW93284.1]
GT9 (2): JHS95_15265 (WaaF) [UJW94051.1]; JHS95_15335 [UJW94065.1]
GT19 (1): JHS95_03930 (LpxB) [UJW94937.1]
GT25 (1): JHS95_15275 [UJW94053.1]
GT28 (1): JHS95_14120 (MurG) [UJW93833.1]
GT30 (1): JHS95_15270 (WaaA) [UJW94052.1]
GT35 (1): JHS95_21720 [UJW96125.1]
GT51 (3): JHS95_03035 (MrcB) [UJW94765.1]; JHS95_21735 (MtgA) [UJW96127.1]; JHS95_01590 [UJW94527.1]
GT119 (3): JHS95_14125 (FtsW) [UJW93834.1]; JHS95_12740 (RodA) [UJW93577.1]; JHS95_21085 (RodA) [UJW96005.1]
GT121 (1): JHS95_09070 [UJW92897.1]
GTnc (1): JHS95_09075 [UJW92898.1]
PL9 (1): JHS95_20755 [UJW95941.1]
PL22 (1): JHS95_20745 [UJW95939.1]
CE4+CBM12+CBM12 (1): JHS95_02220 (CoD) [UJW94636.1]
CE9 (1): JHS95_12150 (NagA) [UJW93483.1]
CE11 (1): JHS95_14095 (LpxC) [UJW93828.1]
AA10+CBM5 (1): JHS95_20725 [UJW95935.1]
AA10+CBM73 (1): JHS95_21845 (GbpA) [UJW96146.1]
CBM5+CBM73 (1): JHS95_08275 [UJW95702.1]
CBM5+CBM73+GH18 (1): JHS95_03765 [UJW94905.1]
CBM5+GH18+CBM5 (1): JHS95_16935 [UJW96769.1]
CBM34+GH13 (1): JHS95_04970 (MalZ) [UJW95136.1]
CBM41+CBM48+GH13 (1): JHS95_21640 (PulA) [UJW96109.1]
CBM48+GH13 (2): JHS95_21610 (GlgX) [UJW96103.1]; JHS95_21730 (GlgB) [UJW97497.1]
CBM50 (2): JHS95_16185 [UJW94220.1]; JHS95_02720 [UJW94713.1]
CBM50+CBM50+CBM50 (1): JHS95_01280 [UJW94467.1]
CBM69 (1): JHS95_21625 [UJW96106.1]